Organism: Microbacterium ulmi. Proteins placed by automatic annotation (unreviewed entries).

Sub-pathway: protein N(6)-(lipoyl)lysine from octanoyl-[acyl-carrier-protein]
Step 1 of 2: lipoyl(octanoyl) transferase (EC 2.3.1.181). Genes: lipB (HLA99_01515, A0A7Y2PXR2)
  octanoyl-[ACP] + L-lysyl-[protein] = N(6)-octanoyl-L-lysyl-[protein] + holo-[ACP] + H(+) [RHEA:17665]
Step 2 of 2: lipoyl synthase (EC 2.8.1.8). Genes: lipA (HLA99_01520, A0A7Y2PZR9)
  [[Fe-S] cluster scaffold protein carrying a second [4Fe-4S](2+) cluster] + N(6)-octanoyl-L-lysyl-[protein] + 2 oxidized [2Fe-2S]-[ferredoxin] + 2 S-adenosyl-L-methionine + 4 H(+) = [[Fe-S] cluster scaffold protein] + N(6)-[(R)-dihydrolipoyl]-L-lysyl-[protein] + 4 Fe(3+) + 2 hydrogen sulfide + 2 5'-deoxyadenosine + 2 L-methionine + 2 reduced [2Fe-2S]-[ferredoxin] [RHEA:16585]

Pathway: protein lipoylation via endogenous pathway (protein modification) in Microbacterium ulmi.
